# RNA processing > RNA homeostasis > mRNA stress granule formation > regulatory factor (TZF)

Organism: Manihot esculenta
Source: MapMan bin assignment (MapMan store resource 540)

Genes assigned to this bin (16):
- LOC110604032 (zinc finger CCCH domain-containing protein 20)
- LOC110604104 (zinc finger CCCH domain-containing protein 20)
- LOC110609094 (zinc finger CCCH domain-containing protein 66)
- LOC110611950 (zinc finger CCCH domain-containing protein 49)
- LOC110612184 (zinc finger CCCH domain-containing protein 20)
- LOC110613547 (zinc finger CCCH domain-containing protein 66)
- LOC110616682 (zinc finger CCCH domain-containing protein 54)
- LOC110618840 (zinc finger CCCH domain-containing protein 30)
- LOC110618858 (zinc finger CCCH domain-containing protein 29)
- LOC110620732 (zinc finger CCCH domain-containing protein 30)
- LOC110622598 (zinc finger CCCH domain-containing protein 30)
- LOC110623925 (zinc finger CCCH domain-containing protein 30)
- LOC110624629 (zinc finger CCCH domain-containing protein 29)
- LOC110627557 (zinc finger CCCH domain-containing protein 2)
- LOC110629753 (zinc finger CCCH domain-containing protein 2)
- manes.14g002700

Identifier: 16.4.9.2
Parent bin: RNA processing > RNA homeostasis > mRNA stress granule formation
